AGORA2 Advenella mimigardefordensis DPN7: Phenylalanine metabolism
Organism: Advenella mimigardefordensis DPN7
15 reactions and 17 genes.

reaction | equation | compartment | EC | gene rule | PMID
3-deoxy-D-arabino-heptulosonate 7-phosphate synthetase | D-Erythrose 4-phosphate + H2O + Phosphoenolpyruvate => 2-Dehydro-3-deoxy-D-arabino-heptonate 7-phosphate + phosphate | cytosol | 4.1.2.15 | unknown gene and MIM_RS12195 and unknown gene | -
3-dehydroquinate synthase | 2-Dehydro-3-deoxy-D-arabino-heptonate 7-phosphate => 3-Dehydroquinate + phosphate | cytosol | 4.2.3.4 | MIM_RS20430 | -
3-dehydroquinate dehydratase, irreversible | 3-Dehydroquinate => 3-Dehydroshikimate + H2O | cytosol | 4.2.1.10 | MIM_RS15485 | -
3-Dehydroshikimate hydro-lyase | 3-Dehydroshikimate => Protocatechuate + H2O | cytosol | 4.2.1.118 | MIM_RS18960 | -
shikimate dehydrogenase | 3-Dehydroshikimate + H+ + NADPH <=> NADP+ + Shikimate | cytosol | 1.1.1.25 | MIM_RS15510 | -
shikimate kinase | ATP + Shikimate => ADP + H+ + Shikimate 5-phosphate | cytosol | 2.7.1.71 | MIM_RS20435 | -
3-phosphoshikimate 1-carboxyvinyltransferase | Phosphoenolpyruvate + Shikimate 5-phosphate <=> 5-O-(1-Carboxyvinyl)-3-phosphoshikimate + phosphate | cytosol | 2.5.1.19 | MIM_RS11995 | -
chorismate synthase | 5-O-(1-Carboxyvinyl)-3-phosphoshikimate => chorismate + phosphate | cytosol | 4.2.3.5 | MIM_RS08810 | -
L-arogenate:2-oxoglutarate aminotransferase | L-Arogenate + Oxaloacetate <=> L-aspartate + Prephenate | cytosol | 2.6.1.57 | MIM_RS12005 | -
prephenate dehydratase | H+ + Prephenate => CO2 + H2O + keto-phenylpyruvate | cytosol | 4.2.1.51 | MIM_RS12010 or MIM_RS03270 | -
Phenylalanine Transaminase | 2-Oxoglutarate + L-phenylalanine <=> L-glutamate + keto-phenylpyruvate | cytosol | 2.6.1.1, 2.6.1.42, 2.6.1.5, 2.6.1.57, 2.6.1.58, 2.6.1.9 | (MIM_RS09455 and MIM_RS12005) or MIM_RS09575 | -
Phenylpyruvate:Oxygen Oxidoreductase (Hydroxylating, Decarboxylating) | O2 + keto-phenylpyruvate => 2-Hydroxyphenylacetate + CO2 | cytosol | 1.13.11.27 | MIM_RS15695 | -
L-Phenylalanine,tetrahydrobiopterin:oxygen oxidoreductase | O2 + L-phenylalanine + 5,6,7,8-tetrahydrobiopterin => 6,7-dihydrobiopterin + H2O + L-tyrosine | cytosol | 1.14.16.1 | MIM_RS05415 | -
L-Phenylalanine, Tetrahydrobiopterin:Oxygen Oxidoreductase (4-Hydroxylating) | O2 + L-phenylalanine + 5,6,7,8-tetrahydrobiopterin => 4a-hydroxytetrahydrobiopterin + L-tyrosine | cytosol | - | MIM_RS05415 | -
Quinate:pyrroloquinoline-quinone 5-oxidoreductase | Pyrroloquinoline-quinone + Quinate => 3-Dehydroquinate + Reduced pyrroloquinoline-quinone | cytosol | 1.1.99.25 | MIM_RS01270 or MIM_RS20320 | -

Genes: MIM_RS08810, MIM_RS12195, MIM_RS20430, MIM_RS15485, MIM_RS18960, MIM_RS12005, MIM_RS05415, MIM_RS09455, MIM_RS09575, MIM_RS12010, MIM_RS03270, MIM_RS15695, MIM_RS11995, MIM_RS01270, MIM_RS20320, MIM_RS15510, MIM_RS20435